Pathway: Lysosome - Poriferisphaera corsica
KEGG pathway pcor04142
Organism: Poriferisphaera corsica (Prokaryotes > Bacteria > Planctomycetota > Poriferisphaera)
Genes are placed on KEGG's reference pathway by orthology. The organism may not use every step.
Class: Cellular Processes > Transport and catabolism

[Genes]
KS4_12800: O-Glycosyl hydrolase family 30 [K01201; EC 3.2.1.45]
exo_I_2 (KS4_21630): Beta-hexosaminidase [K12373; EC 3.2.1.52]
KS4_26540: Glycosyl hydrolase family 20, catalytic domain [K12373; EC 3.2.1.52]
csxA_1 (KS4_22420): Exo-beta-D-glucosaminidase precursor [K01192; EC 3.2.1.25]
